One subsystem of AGORA2 Lachnospiraceae nov ERR1022303, a genome-scale metabolic model of Lachnospiraceae nov ERR1022303, version 2.01: 5 reactions and 6 genes.
Reactions are grouped by the subsystem they have in other AGORA2 strains.

1. N-acetylglutamate synthase, EC 2.3.1.1
   Acetyl-CoA + L-glutamate -> N-acetyl-L-glutamate(2-) + CoA + H+  (cytoplasm)
   Genes: ERR1022303.contigs.RAST.CDS.1984

2. Acetylornithine deacetylase, reversible, EC 3.5.1.14, 3.5.1.16
   N(2)-acetyl-L-ornithine + H2O <-> Acetate + Ornithine  (cytoplasm)
   Genes: ERR1022303.contigs.RAST.CDS.2366 or ERR1022303.contigs.RAST.CDS.2371

3. ornithine carbamoyltransferase, EC 2.1.3.3
   Carbamoyl phosphate + Ornithine <-> L-citrulline + H+ + phosphate  (cytoplasm)
   Genes: ERR1022303.contigs.RAST.CDS.2370 or ERR1022303.contigs.RAST.CDS.548

4. N-acetyl-g-glutamyl-phosphate reductase, EC 1.2.1.38
   2-acetamido-5-oxopentanoate + NADP+ + phosphate <-> N-acetyl-L-gamma-glutamyl phosphate(3-) + H+ + NADPH  (cytoplasm)
   Genes: ERR1022303.contigs.RAST.CDS.1983

5. L-Glutamate 5-Semialdehyde Dehydratase (Spontaneous)
   L-Glutamate 5-semialdehyde -> 1-Pyrroline-5-carboxylate + H2O + H+  (cytoplasm)

Genes: ERR1022303.contigs.RAST.CDS.1984, ERR1022303.contigs.RAST.CDS.2366, ERR1022303.contigs.RAST.CDS.2371, ERR1022303.contigs.RAST.CDS.1983, ERR1022303.contigs.RAST.CDS.2370, ERR1022303.contigs.RAST.CDS.548

Subsystem: Urea cycle